Prostaglandin biosynthesis in Oryza glumipatula

Class: Lipid metabolism. Proteins placed by automatic annotation (unreviewed entries).

Other members. Genes: OGLUM04G04350 (A0A0D9ZHS9)
